Organism: Glycine max. PlantSEED functional roles with their genes and reactions; genes were assigned by protein similarity to curated Arabidopsis enzymes.

Choline kinase (EC 2.7.1.32)
  genes: Glyma.02G078500.1, Glyma.06G309300.1, Glyma.04G132000.1, Glyma.10G221200.1, Glyma.13G189900.1, Glyma.20G170300.1
  ATP + Choline <=> ADP + H+ + Phosphocholine
Cholinephosphate cytidylyltransferase (EC 2.7.7.15)
  genes: Glyma.13G004900.1, Glyma.02G309900.1, Glyma.14G002900.1, Glyma.15G157500.1, Glyma.09G051200.1
  CTP + H+ + Phosphocholine <=> PPi + CDPcholine
Diacylglycerol cholinephosphotransferase (EC 2.7.8.2)
  genes: Glyma.02G128300.1, Glyma.12G081900.1
  CDPcholine + 1,2-Diacyl-sn-glycerol <=> CMP + H+ + Lecithin
Phosphoethanolamine N-methyltransferase (EC 2.1.1.103)
  genes: Glyma.07G102700.1, Glyma.05G246500.1
  S-Adenosyl-L-methionine + Phosphoethanolamine <=> S-Adenosyl-homocysteine + H+ + N-Methylethanolamine phosphate
  S-Adenosyl-homocysteine + H+ + Phosphocholine => S-Adenosyl-L-methionine + Phosphodimethylethanolamine
  S-Adenosyl-L-methionine + N-Methylethanolamine phosphate <=> S-Adenosyl-homocysteine + H+ + Phosphodimethylethanolamine
Phosphatidyl-N-methylethanolamine N-methyltransferase (EC 2.1.1.71)
  genes: Glyma.08G218900.1, Glyma.07G022900.1
  S-Adenosyl-L-methionine + CPD-160 <=> S-Adenosyl-homocysteine + H+ + Lecithin
  S-Adenosyl-L-methionine + CPD-405 <=> S-Adenosyl-homocysteine + H+ + CPD-160

PlantSEED subsystem: Phosphatidylcholine biosynthesis.
Class: Lipids
MetaCyc pathways covered: phosphatidylcholine biosynthesis I; phosphatidylcholine biosynthesis II; phosphatidylcholine biosynthesis III; phosphatidylcholine biosynthesis IV